AMP biosynthesis via salvage pathway in Roseicitreum antarcticum

Class: Purine metabolism. Proteins placed by automatic annotation (unreviewed entries).

Sub-pathway: AMP from ADP
Step 1 of 1: adenylate kinase (EC 2.7.4.3). Genes: adk (SAMN04488238_108118, A0A1H3BMW8)
  AMP + ATP = 2 ADP [RHEA:12973]
